Histidine metabolism in Nocardia vinacea NBRC 16497
Subsystem of EMBL GEMs Nocardia vinacea NBRC 16497, a genome-scale metabolic model of Nocardia vinacea NBRC 16497. It holds 17 reactions and 19 genes.
The model file names no subsystems; reactions are grouped by the subsystem or pathway that their identifiers have in BiGG, VMH, KEGG or MetaCyc, so a group may be only a fragment of its pathway.

1. Allantoate amidinohydrolase  reversible (ALLTAHr), EC 3.5.3.4
   Allantoate + H2O <=> (-)-Ureidoglycolate + Urea  (cytosol)
   Genes: WP_040699298.1

2. Phosphoribosylpyrophosphate synthetase (PRPPS), EC 2.7.6.1
   ATP + Alpha-D-Ribose 5-phosphate <=> AMP + H+ + 5-Phospho-alpha-D-ribose 1-diphosphate  (cytosol)
   Genes: WP_040695322.1

3. ATP phosphoribosyltransferase (ATPPRT), EC 2.4.2.17
   ATP + 5-Phospho-alpha-D-ribose 1-diphosphate => Diphosphate + 1-(5-Phosphoribosyl)-ATP  (cytosol)
   Genes: WP_040691671.1

4. Phosphoribosyl-ATP pyrophosphatase (PRATPP), EC 3.6.1.31
   H2O + 1-(5-Phosphoribosyl)-ATP => H+ + Diphosphate + 1-(5-Phosphoribosyl)-AMP  (cytosol)
   Genes: WP_040691693.1

5. Phosphoribosyl-AMP cyclohydrolase (PRAMPC), EC 3.5.4.19
   H2O + 1-(5-Phosphoribosyl)-AMP => 1-(5-Phosphoribosyl)-5-[(5-phosphoribosylamino)methylideneamino]imidazole-4-carboxamide  (cytosol)
   Genes: WP_040688910.1

6. 1-(5-phosphoribosyl)-5-[(5-phosphoribosylamino)methylideneamino)imidazole-4-carboxamide isomerase (PRMICI), EC 5.3.1.16
   1-(5-Phosphoribosyl)-5-[(5-phosphoribosylamino)methylideneamino]imidazole-4-carboxamide <=> 5-[(5-phospho-1-deoxyribulos-1-ylamino)methylideneamino]-1-(5-phosphoribosyl)imidazole-4-carboxamide  (cytosol)
   Genes: WP_040688875.1

7. Imidazole-glycerol-3-phosphate synthase (IG3PS), EC 4.1.3.-
   L-Glutamine + 5-[(5-phospho-1-deoxyribulos-1-ylamino)methylideneamino]-1-(5-phosphoribosyl)imidazole-4-carboxamide => 5-Amino-1-(5-Phospho-D-ribosyl)imidazole-4-carboxamide + D-erythro-1-(Imidazol-4-yl)glycerol 3-phosphate + L-Glutamate + H+  (cytosol)
   Genes: WP_040688879.1

8. Imidazoleglycerol-phosphate dehydratase (IGPDH), EC 4.2.1.19
   D-erythro-1-(Imidazol-4-yl)glycerol 3-phosphate => H2O + 3-(Imidazol-4-yl)-2-oxopropyl phosphate  (cytosol)
   Genes: WP_040688866.1

9. Histidinol-phosphate transaminase (HSTPT), EC 2.6.1.9
   L-Glutamate + 3-(Imidazol-4-yl)-2-oxopropyl phosphate => 2-Oxoglutarate + L-Histidinol phosphate  (cytosol)
   Genes: WP_040685910.1 or WP_040688776.1 or WP_051181842.1

10. Histidinol-phosphatase (HISTP), EC 3.1.3.15
   H2O + L-Histidinol phosphate => L-Histidinol + Phosphate  (cytosol)
   Genes: WP_040691074.1

11. Histidinol dehydrogenase (HISTD), EC 1.1.1.23
   H2O + L-Histidinol + 2 NAD+ => 3 H+ + L-Histidine + 2 NADH  (cytosol)
   Genes: WP_040688774.1 or WP_040691019.1

12. Histidase r (HISDr), EC 4.3.1.3
   L-Histidine => Ammonium + Urocanate  (cytosol)
   Genes: WP_040689641.1 or WP_083898420.1

13. Urocanase (URCN), EC 4.2.1.49
   H2O + Urocanate => 4-Imidazolone-5-propanoate  (cytosol)
   Genes: WP_040689643.1

14. Imidazolonepropionase (IZPN), EC 3.5.2.7
   H2O + 4-Imidazolone-5-propanoate => H+ + N-Formimidoyl-L-glutamate  (cytosol)
   Genes: WP_040689649.1

15. Formimidoylglutamase (FGLU), EC 3.5.3.8
   H+ + H2O + N-Formimidoyl-L-glutamate => L-Glutamate + Formamide  (cytosol)

16. FORGLUIH, EC 3.5.3.13
   2 H+ + H2O + N-Formimidoyl-L-glutamate => Ammonia + N-Formyl-L-glutamate  (cytosol)
   Genes: WP_051181951.1

17. N-Formyl-L-glutamate amidohydrolase (NFORGLUAH), EC 3.5.1.68
   H2O + N-Formyl-L-glutamate => Formate + L-Glutamate + 2 H+  (cytosol)